Path2Models BMID000000141456: Carbon fixation in photosynthetic organisms
Organism: Aspergillus clavatus (strain ATCC 1007 / CBS 513.65 / DSM 816 / NCTC 3887 / NRRL 1)
18 reactions and 24 genes.
The model assigns no subsystems; reactions are grouped by the KEGG pathway of their KEGG reaction, so a group may be only a fragment of its pathway. Arrows are two-way because the pipeline did not curate directions.

- D-fructofuranose 1,6-bisphosphate(4-) ⇌ D-glyceraldehyde 3-phosphate + glycerone phosphate in the intracellular. D-fructose-1,6-bisphosphate D-glyceraldehyde-3-phosphate-lyase (glycerone-phosphate-forming) (EC 4.1.2.13), encoded by ACLA_013360 or ACLA_039570.
- H(+) + NADH(2-) + 3-phosphonato-D-glyceroyl phosphate(4-) ⇌ D-glyceraldehyde 3-phosphate + NAD(+) + phosphate in the intracellular. D-glyceraldehyde-3-phosphate:NAD+ oxidoreductase (phosphorylating) (EC 1.2.1.12, 1.2.1.13, 1.2.1.59), encoded by gpdA [ACLA_003290] or ACLA_004210 or ACLA_043170 or ACLA_064170.
- glycerone phosphate ⇌ D-glyceraldehyde 3-phosphate in the intracellular. D-glyceraldehyde-3-phosphate aldose-ketose-isomerase (EC 5.3.1.1), encoded by ACLA_016430 or ACLA_069990.
- sedoheptulose 7-phosphate(2-) + D-glyceraldehyde 3-phosphate ⇌ D-xylulose 5-phosphate(2-) + D-ribose 5-phosphate in the intracellular. Sedoheptulose-7-phosphate:D-glyceraldehyde-3-phosphate glycolaldehyde transferase (EC 2.2.1.1), encoded by tktA [ACLA_021930].
- D-ribulose 5-phosphate(2-) ⇌ D-ribose 5-phosphate in the intracellular. D-ribose-5-phosphate aldose-ketose-isomerase (EC 5.3.1.20, 5.3.1.6), encoded by ACLA_070000 or ACLA_084340.
- D-xylulose 5-phosphate(2-) ⇌ D-ribulose 5-phosphate(2-) in the intracellular. D-Ribulose-5-phosphate 3-epimerase (EC 5.1.3.1), encoded by ACLA_074170.
- D-xylulose 5-phosphate(2-) + D-erythrose 4-phosphate(2-) ⇌ D-glyceraldehyde 3-phosphate + beta-D-fructofuranose 6-phosphate(2-) in the intracellular. D-Fructose 6-phosphate:D-glyceraldehyde-3-phosphate glycolaldehyde transferase (EC 2.2.1.1), encoded by tktA [ACLA_021930].
- H(+) + 3-phosphonato-D-glyceroyl phosphate(4-) + NADPH ⇌ NADP(+) + D-glyceraldehyde 3-phosphate + phosphate in the intracellular. D-glyceraldehyde-3-phosphate:NADP+ oxidoreductase (phosphorylating) (EC 1.2.1.13, 1.2.1.59), encoded by gpdA [ACLA_003290] or ACLA_004210 or ACLA_043170 or ACLA_064170.
- CO(2) + pyruvate + NADPH ⇌ NADP(+) + (S)-malate in the intracellular. (S)-Malate:NADP+ oxidoreductase(oxaloacetate-decarboxylating) (EC 1.1.1.38, 1.1.1.39, 1.1.1.40, 4.1.1.3), encoded by ACLA_080110.
- H(+) + NADH(2-) + oxaloacetate ⇌ NAD(+) + (S)-malate in the intracellular. (S)-malate:NAD+ oxidoreductase (EC 1.1.1.299, 1.1.1.37, 1.1.1.38), encoded by ACLA_007430 or ACLA_095320.
- NAD(+) + (S)-malate ⇌ NADH(2-) + CO(2) + pyruvate in the intracellular. (S)-malate:NAD+ oxidoreductase (decarboxylating) (EC 1.1.1.38, 1.1.1.39, 1.1.1.40, 4.1.1.3), encoded by ACLA_065100 or ACLA_080110.
- CO(2) + ADP + phosphoenolpyruvate ⇌ ATP + oxaloacetate in the intracellular. ATP:oxaloacetate carboxy-lyase (transphosphorylating;phosphoenolpyruvate-forming) (EC 4.1.1.49), encoded by acuF [ACLA_081870].
- oxaloacetate + L-glutamate ⇌ 2-oxoglutarate + L-aspartate(1-) in the intracellular. L-Aspartate:2-oxoglutarate aminotransferase (EC 2.6.1.1), encoded by ACLA_049610 or ACLA_068740.
- pyruvate + L-glutamate ⇌ 2-oxoglutarate + L-alanine zwitterion in the intracellular. L-Alanine:2-oxoglutarate aminotransferase (EC 2.6.1.2), encoded by ACLA_081940 or ACLA_026030.
- H(+) + oxaloacetate + phosphate ⇌ CO(2) + H2O + phosphoenolpyruvate in the intracellular. phosphate:oxaloacetate carboxy-lyase (adding phosphate;phosphoenolpyruvate-forming) (EC 4.1.1.31), encoded by acuF [ACLA_081870].
- H2O + D-fructofuranose 1,6-bisphosphate(4-) ⇌ beta-D-fructofuranose 6-phosphate(2-) + phosphate in the intracellular. D-Fructose-1,6-bisphosphate 1-phosphohydrolase (EC 3.1.3.11), encoded by fbp1 [ACLA_050400] or ACLA_078110.
- D-erythrose 4-phosphate(2-) + glycerone phosphate ⇌ sedoheptulose 1,7-bisphosphate(4-) in the intracellular. Sedoheptulose 1,7-bisphosphate D-glyceraldehyde-3-phosphate-lyase (EC 4.1.2.-, 4.1.2.13), encoded by ACLA_013360 or ACLA_039570.
- 3-phosphonato-D-glyceroyl phosphate(4-) + ADP ⇌ 3-phospho-D-glycerate + ATP in the intracellular. ATP:3-phospho-D-glycerate 1-phosphotransferase (EC 2.7.2.3), encoded by pgkA [ACLA_025200].